Pathway: Sphingolipid metabolism - Brachybacterium halotolerans subsp. kimchii
KEGG pathway bhh00600
Organism: Brachybacterium halotolerans subsp. kimchii (Prokaryotes > Bacteria > Actinomycetota > Brachybacterium)
The steps and any description are KEGG's general ones. This genome's genes are matched to them by orthology.
Class: Metabolism > Lipid metabolism

Reactions:
  Digalactosylceramide => Galactosylceramide. Digalactosylceramide + H2O <=> Galactosylceramide + D-Galactose (R04019, EC 3.2.1.22). Catalysed by alpha-galactosidase: melA (Bra3105_17320), melA (Bra3105_11765).
  Sulfatide => Galactosylceramide. Sulfatide + H2O <=> Galactosylceramide + Sulfate (R04856, EC 3.1.6.1). Catalysed by arylsulfatase: Bra3105_13905.
  Lactosylceramide => Glucosylceramide. Lactosylceramide + H2O <=> Glucosylceramide + D-Galactose (R03355, EC 3.2.1.23). Catalysed by beta-galactosidase: Bra3105_07685.
  Gangliotriaosylceramide-II3 sulfate => Lactosylceramide sulfate. Gangliotriaosylceramide-II3 sulfate + H2O <=> Lactosylceramide sulfate + N-Acetyl-D-galactosamine (R12963, EC 3.2.1.52). Catalysed by hexosaminidase: Bra3105_07475.
  Globoside => alpha-D-Galactosyl-(1->4)-beta-D-galactosyl-(1->4)-beta-D-glucosyl-(1<->1)-ceramide. alpha-D-Galactosyl-(1->4)-beta-D-galactosyl-(1->4)-beta-D-glucosyl-(1<->1)-ceramide + N-Acetyl-D-galactosamine <=> Globoside + H2O (R04184, EC 3.2.1.52). Catalysed by hexosaminidase: Bra3105_07475.
  alpha-D-Galactosyl-(1->4)-beta-D-galactosyl-(1->4)-beta-D-glucosyl-(1<->1)-ceramide => Lactosylceramide. alpha-D-Galactosyl-(1->4)-beta-D-galactosyl-(1->4)-beta-D-glucosyl-(1<->1)-ceramide + H2O <=> D-Galactose + Lactosylceramide (R03618, EC 3.2.1.22). Catalysed by alpha-galactosidase: melA.
  N-Acetyl-D-galactosaminyl-(N-acetylneuraminyl)-D-galactosyl-D-glucosylceramide => GM3. N-Acetyl-D-galactosaminyl-(N-acetylneuraminyl)-D-galactosyl-D-glucosylceramide + H2O <=> GM3 + N-Acetyl-D-galactosamine (R04586, EC 3.2.1.52). Catalysed by hexosaminidase: Bra3105_07475.
  GA2 => Lactosylceramide. GA2 + H2O <=> Lactosylceramide + N-Acetyl-D-galactosamine (R03492, EC 3.2.1.52). Catalysed by hexosaminidase: Bra3105_07475.
